Organism: Photobacterium chitinilyticum. Proteins placed by automatic annotation (unreviewed entries).

Sub-pathway: D-glycero-alpha-D-manno-heptose 7-phosphate and D-glycero-beta-D-manno-heptose 7-phosphate from sedoheptulose 7-phosphate
Step 1 of 1: D-sedoheptulose-7-phosphate isomerase (EC 5.3.1.28). Genes: gmhA (EDI28_23780, A0A3S3UG09), gmhA (EDI28_19555, A0A444JLB2)
  2 D-sedoheptulose 7-phosphate = D-glycero-alpha-D-manno-heptose 7-phosphate + D-glycero-beta-D-manno-heptose 7-phosphate [RHEA:27489]

Pathway: D-glycero-D-manno-heptose 7-phosphate biosynthesis (carbohydrate biosynthesis) in Photobacterium chitinilyticum.
